(S)-3-hydroxy-3-methylglutaryl-CoA degradation in Sipha flava

Class: Metabolic intermediate metabolism. Proteins placed by automatic annotation (unreviewed entries).

Sub-pathway: acetoacetate from (S)-3-hydroxy-3-methylglutaryl-CoA
Step 1 of 1: hydroxymethylglutaryl-CoA lyase (EC 4.1.3.4). Genes: LOC112682495 (A0A2S2Q9R4)
  (3S)-3-hydroxy-3-methylglutaryl-CoA = acetoacetate + acetyl-CoA [RHEA:24404]
